Organism: Aedes albopictus. Proteins placed by automatic annotation (unreviewed entries).

Sub-pathway: N-acetyl-alpha-D-glucosamine 1-phosphate from alpha-D-glucosamine 6-phosphate (route I)
Step 1 of 2: glucosamine-phosphate N-acetyltransferase (EC 2.3.1.4). Genes: A0A023EIL7
  D-glucosamine 6-phosphate + acetyl-CoA = N-acetyl-D-glucosamine 6-phosphate + CoA + H(+) [RHEA:10292]

Pathway: UDP-N-acetyl-alpha-D-glucosamine biosynthesis (nucleotide-sugar biosynthesis) in Aedes albopictus.
